# ABC transporters - Atlantibacter hermannii
KEGG pathway ahn02010
Organism: Atlantibacter hermannii (Prokaryotes > Bacteria > Enterobacteria > Atlantibacter)
Genes are placed on KEGG's reference pathway by orthology. The organism may not use every step.
Class: Environmental Information Processing > Membrane transport

[Interactions and regulation (reference wiring, genes placed by orthology)]
  Sulfate/Thiosulfate is linked to the complex of cysA_1 + cysW_2 + cysU + cysP (relation type not given).
  Orthophosphate is linked to the complex of pstB + pstA + pstC + pstS (relation type not given).
  Nitrate/Nitrite/Cyanate is linked to the complex of cmpC + ssuC_1 + nrtA (relation type not given).
  L-Lysine/L-Arginine/L-Ornithine is linked to the complex of hisJ1/argT_1 + hisQ + hisM + hisP_2 (relation type not given).
  L-Glutamine is linked to the complex of glnQ_2 + glnP + glnH (relation type not given).
  L-Histidine is linked to the complex of hisP_2 + hisQ + hisM + hisJ (relation type not given).
  Capsular polysaccharide is linked to the complex of kpsM_2 + kpsT + NCTC12129_04295 [kpsE] (relation type not given).
  Lipopolysaccharide is linked to the complex of wzt + kpsM_1 (relation type not given).
  L-Arginine is linked to the complex of artP + artQ + artM_2 + artI + artJ (relation type not given).
  L-Glutamate/L-Aspartate is linked to the complex of gltL + gltJ_2 + gltK (relation type not given).
  Spermidine/Putrescine is linked to the complex of potA_1 + potB_2 + potC_2 (relation type not given).
  Thiamine is linked to the complex of thiQ + thiP + tbpA_2 (relation type not given).
  Fe3+ is linked to the complex of afuC_1 + fbpB_2 + afuA_1 (relation type not given).
  Molybdate is linked to the complex of modF + modC + modB + modA (relation type not given).
  L-Cystine is linked to the complex of artM_3 + yecS_2 + fliY_2 (relation type not given).
  L-Amino acid is linked to the complex of glnQ_1 + yhdY_2 + yecS_1 + peb1A (relation type not given).
  Lipoprotein is linked to the complex of lolD_1 + ycfU/lolE (relation type not given).
  Putrescine is linked to the complex of potI + potG_2 + potF_2 + potH (relation type not given).
  Lipopolysaccharide is linked to the complex of lptG + yjgP (relation type not given).
  Heme is linked to the complex of ccmA2 + ccmB + ccmC (relation type not given).
  Maltose/Maltodextrin is linked to the complex of malK/ycjV + malG + malF + malE (relation type not given).
  Betaine/Choline/L-Proline is linked to the complex of proW_1 + proX_2 (relation type not given).
  Betaine/Choline/L-Proline is linked to the complex of cysA_2/proV_1 + yehY group (yehY, yehW_1, yehW_2, yehW_3) + opuCC_1/opuCC_2 (relation type not given).
  Galactose oligosaccharide/Cyclomaltodextrin/Maltodextrin is linked to malK/ycjV (relation type not given).
  L-Valine/L-Leucine/L-Isoleucine is linked to the complex of livF_5/livF_2 + livG_2/livG_4 + livM_3/livM_2/NCTC12129_03302 [livM] + livH_1/livH_3 + livJ_1/livK/livJ_2 (relation type not given).
  Melibiose/Raffinose/Isomaltotriose is linked to ycjV (relation type not given).
  Mannitol/D-Sorbitol is linked to malK/ycjV (relation type not given).
  D-Methionine is linked to the complex of metN_2/metN_1 + metP/metI + metQ_2/metQ_1/nlpA (relation type not given).
  Urea is linked to the complex of livF_4/livF_6 + livG_3 + livF_3 + livH_2 + amiC_1 (relation type not given).
  Sucrose/Maltose/alpha,alpha-Trehalose is linked to ycjV (relation type not given).
  Oligopeptide is linked to the complex of oppF + oppD + oppC + oppB_2 + oppA/mppA (relation type not given).
  Dipeptide/Heme/5-Aminolevulinate is linked to the complex of dppF + dppD_1/dppD_2 + dppC + dppB_2 (relation type not given).
  alpha,alpha-Trehalose/Maltose is linked to malK (relation type not given).
  Glutathione is linked to the complex of gsiD_2 + gsiC_2 + yliB_3 (relation type not given).
  Nickel(2+) is linked to the complex of nikE + nikD_2 + nikC + nikB + nikA_1 (relation type not given).
  Cellobiose is linked to ycjV (relation type not given).
  alpha-1,5-L-Arabinobiose/alpha-1,5-L-Arabinotriose/alpha-1,5-L-Arabinotetraose is linked to ycjV (relation type not given).
  Chitobiose is linked to ycjV (relation type not given).
  Phospholipid is linked to the complex of yrbF + mlaE + mlaC + mlaD + mlaB (relation type not given).
  Vitamin B12 is linked to the complex of btuD + btuC + btuF_1 (relation type not given).
  Coelichelin/Fe-enterobactin is linked to the complex of fepB + fepD + fepC + fepG (relation type not given).
  Fe(III)hydroxamate is linked to the complex of fhuD + fhuB + fhuC_1 (relation type not given).
  D-Glucose/D-Mannose is linked to ycjV (relation type not given).
  Zinc cation is linked to the complex of znuC + znuB + znuA_1/znuA_2 (relation type not given).
  Fe2+/Manganese is linked to the complex of fhuC_2 + sitD_2 + sitC + sitA (relation type not given).
  L-Arabinose is linked to the complex of araG + araH + araF (relation type not given).
  Methyl beta-D-galactoside is linked to the complex of mglC + mglB (relation type not given).
  D-Xylose is linked to the complex of xylG + xylH + xylF (relation type not given).
  AI-2/D-Ribose/D-Xylose is linked to the complex of rbsA_6/ybl121/rbsA_4 + rbsC_5/rbsC_4/rbsC_3 + rbsB_4/rbsB_3/rbsB_2 (relation type not given).
  D-Galactofuranose is linked to the complex of ytfQ_2 + rbsA_3 + ytfT/yjfF (relation type not given).
  Erythritol is linked to the complex of rbsA_2 + rbsC_2 + rbsB_1 (relation type not given).
  AI-2 is linked to the complex of lsrA + lsrD_1 + lsrC + lsrB_1 (relation type not given).
  Biotin is linked to the complex of NCTC12129_04119 [ecfT] + ecfA1_1 + ecfA1_2 (relation type not given).
  sn-Glycerol 3-phosphate is linked to the complex of ugpC + ugpE + ugpA + ugpB (relation type not given).

[Genes]
  cysP (NCTC12129_01396): thiosulfate ABC transporter, substrate-binding protein [K02048]
  sbp (NCTC12129_04852): periplasmic sulfate-binding protein [K23163]
  cysU (NCTC12129_01397): sulfate [K02046]
  cysW_2 (NCTC12129_01399): sulfate ABC transporter, permease protein [K02047]
  cysA_1 (NCTC12129_01400): sulfate ABC transporter, ATP-binding protein [K02045; EC 7.3.2.3]
  nrtA (NCTC12129_03001): Nitrate transport protein NrtA precursor [K15576]
  ssuC_1 (NCTC12129_03000): aliphatic sulfonates transport permease [K15577]
  cmpC (NCTC12129_02998): putative ABC transporter [K15578; EC 7.3.2.4]
  modA (NCTC12129_03452): molybdate transporter periplasmic protein [K02020]
  modB (NCTC12129_03451): molybdenum transport system permease [K02018]
  modC (NCTC12129_03450): molybdenum ABC transporter ATP-binding protein [K02017; EC 7.3.2.5]
  modF (NCTC12129_03455): putative molybdenum transport ATP-binding protein (photorepair protein PhrA) [K05776]
  afuA_1 (NCTC12129_00725): putative periplasmic ferric iron-binding protein [K02012]
  fbpB_2 (NCTC12129_00728): permease component of transport system for ferric iron [K02011]
  afuC_1 (NCTC12129_00729): Fe(3+) ions import ATP-binding protein fbpC [K02010; EC 7.2.2.7]
  tbpA_2 (NCTC12129_04191): Thiamine-binding periplasmic protein precursor [K02064]
  thiP (NCTC12129_04192): thiamine ABC transport system, permease protein [K02063]
  thiQ (NCTC12129_04193): thiamine transporter ATP-binding subunit [K02062; EC 7.6.2.15]
  potC_2 (NCTC12129_02152): spermidine/putrescine ABC transporter permease [K11070]
  potB_2 (NCTC12129_02154): spermidine/putrescine ABC transporter membrane protein [K11071]
  potA_1 (NCTC12129_02155): spermidine/putrescine ABC transporter ATP-binding protein [K11072; EC 7.6.2.11]
  potF_2 (NCTC12129_01795): putrescine ABC transporter periplasmic-binding protein [K11073]
  potI (NCTC12129_01798): putrescine ABC transporter [K11074]
  potH (NCTC12129_01797): putrescine ABC transporter [K11075]
  potG_2 (NCTC12129_01796): putrescine transport ATP-binding protein PotG [K11076; EC 7.6.2.16]
  proX_2 (NCTC12129_03916): proline/glycine betaine ABC transporter [K02002]
  proW_1 (NCTC12129_03913): glycine betaine/L-proline ABC transporter permease [K02001]
  opuCC_1 (NCTC12129_01710): ABC transporter substrate-binding protein [K05845]
  opuCC_2 (NCTC12129_02507): ABC transporter substrate-binding protein [K05845]
  yehY (NCTC12129_01711): ABC transporter permease [K05846]
  yehW_1 (NCTC12129_01713): ABC transporter permease [K05846]
  yehW_2 (NCTC12129_02506): ABC transporter membrane protein [K05846]
  yehW_3 (NCTC12129_02508): ABC transporter membrane protein [K05846]
  cysA_2 (NCTC12129_01712): ABC transporter ATP-binding protein [K05847; EC 7.6.2.9]
  proV_1 (NCTC12129_02505): ABC transporter ATP/GTP-binding protein [K05847; EC 7.6.2.9]
  malE (NCTC12129_04609): maltose transport system, substrate-binding protein [K10108]
  malF (NCTC12129_04610): maltose transport system permease MalF [K10109]
  malG (NCTC12129_04611): maltose transporter permease [K10110]
  malK (NCTC12129_04608): maltose/maltodextrin transporter ATP-binding protein [K10111; EC 7.5.2.-]
  ycjV (NCTC12129_02440): sugar transporter subunit: ATP-binding component of ABC superfamily transporter [K10112; EC 7.5.2.-]
  mlaC (NCTC12129_04363): putative organic solvent tolerance protein [K07323]
  mlaD (NCTC12129_04364): phospholipid ABC transporter substrate-binding protein [K02067]
  mlaE (NCTC12129_04365): putative organic solvent tolerance protein [K02066]
  mlaB (NCTC12129_04362): putative anti-sigma factor antagonist [K07122]
  yrbF (NCTC12129_04366): ABC transporter ATP-binding protein [K02065]
  rbsB_4 (NCTC12129_04986): D-ribose-binding periplasmic protein precursor [K10439]
  rbsB_3 (NCTC12129_04553): ABC transporter substrate-binding protein [K10439]
  rbsB_2 (NCTC12129_03663): D-ribose-binding periplasmic protein [K10439]
  rbsC_5 (NCTC12129_04987): high-affinity ribose transport system permease protein RbsC [K10440]
  rbsC_4 (NCTC12129_04552): ribose transport system permease RbsC [K10440]
  rbsC_3 (NCTC12129_03664): Ribose transport system permease protein rbsC [K10440]
  rbsA_6 (NCTC12129_04989): high affinity ribose transport ATP-binding protein RbsA [K10441; EC 7.5.2.7]
  ybl121 (NCTC12129_03665): ybl121 [K10441; EC 7.5.2.7]
  rbsA_4 (NCTC12129_04551): ribose ABC transporter ATP-binding protein [K10441; EC 7.5.2.7]
  rbsD (NCTC12129_04990): D-ribose high-affinity transporter [K06726; EC 5.4.99.62]
  araF (NCTC12129_01920): L-arabinose-binding periplasmic protein [K10537]
  araH (NCTC12129_01922): L-arabinose ABC transporter, permease protein [K10538]
  araG (NCTC12129_01921): L-arabinose transporter ATP-binding protein [K10539; EC 7.5.2.12]
  ytfQ_2 (NCTC12129_04397): ABC transporter periplasmic-binding protein YtfQ precursor [K23508]
  ytfT (NCTC12129_04394): inner membrane ABC transporter permease protein YtfT [K23509]
  yjfF (NCTC12129_04393): ABC transporter permease [K23509]
  rbsA_3 (NCTC12129_04395): sugar transport system ATP-binding protein [K10820; EC 7.5.2.9]
  mglB (NCTC12129_01690): D-galactose ABC transporter, substrate-binding protein [K10540]
  mglC (NCTC12129_01694): galactoside ABC transporter, permease protein [K10541]
  xylF (NCTC12129_00108): D-xylose transporter subunit XylF [K10543]
  xylH (NCTC12129_00106): xylose transport system permease XylH [K10544]
  xylG (NCTC12129_00107): D-xylose transport ATP-binding protein XylG [K10545; EC 7.5.2.10]
  rbsB_1 (NCTC12129_02467): sugar ABC transporter substrate-binding protein [K17202]
  rbsC_2 (NCTC12129_02464): Ribose ABC transporter permease component [K17203]
  rbsA_2 (NCTC12129_02465): Ribose ABC transport ATP-binding component [K17204]
  ugpB (NCTC12129_00333): glycerol-3-phosphate ABC transporter, substrate-binding protein [K05813]
  ugpA (NCTC12129_00334): glycerol-3-phosphate ABC transporter permease [K05814]
  ugpE (NCTC12129_00335): sn-Glycerol-3-phosphate ABC transporter, permease protein [K05815]
  ugpC (NCTC12129_00336): sn-Glycerol-3-phosphate ABC transporter, ATP-binding protein [K05816; EC 7.6.2.10]
  pstS (NCTC12129_05013): phosphate ABC transporter substrate-binding protein [K02040]
  pstC (NCTC12129_05014): phosphate transporter permease subunit PstC [K02037]
  pstA (NCTC12129_05015): phosphate ABC transporter permease [K02038]
  pstB (NCTC12129_05016): ATP-binding component of high-affinity phosphate-specific ABC transport system [K02036; EC 7.3.2.1]
  hisJ1 (NCTC12129_02739): histidine-binding periplasmic protein [K10013]
  argT_1 (NCTC12129_01501): lysine-arginine-ornithine-binding periplasmic protein [K10013]
  hisM (NCTC12129_01505): histidine transport system permease HisM [K10015]
  hisQ (NCTC12129_01504): histidine ABC transporter permease [K10016]
  hisP_2 (NCTC12129_01507): histidine/lysine/arginine/ornithine transporter subunit [K10017; EC 7.4.2.1]
  hisJ (NCTC12129_01503): histidine ABC transporter, substrate-binding periplasmic protein [K10014]
  glnH (NCTC12129_03392): glutamine ABC transporter, substrate-binding protein [K10036]
  glnP (NCTC12129_03393): glutamine transport system permease [K10037]
  glnQ_2 (NCTC12129_03394): GlnQ protein, subunit of glutamine ABC transporter [K10038; EC 7.4.2.1]
  artJ (NCTC12129_01801): arginine/ornithine ABC transporter substrate-binding protein [K09996]
  artI (NCTC12129_01804): arginine ABC transporter, substrate-binding protein [K09997]
  artM_2 (NCTC12129_01802): arginine ABC transporter permease [K09998]
  artQ (NCTC12129_01803): arginine transport system permease [K09999]
  artP (NCTC12129_01805): arginine transport system ATP-binding protein [K10000; EC 7.4.2.1]
  gltK (NCTC12129_03546): glutamate/aspartate ABC transporter, permease protein [K10002]
  gltJ_2 (NCTC12129_03545): glutamate/aspartate transport system permease [K10003]
  gltL (NCTC12129_03547): glutamate/aspartate transport ATP-binding protein [K10004; EC 7.4.2.1]
  peb1A (NCTC12129_00502): Putative ABC transporter, substrate-binding protein [K09969]
  yecS_1 (NCTC12129_00501): ABC transporter permease [K09970]
  yhdY_2 (NCTC12129_00500): ABC transporter permease [K09971]
  glnQ_1 (NCTC12129_00499): ABC transporter ATP-binding protein [K09972; EC 7.4.2.1]
  fliY_2 (NCTC12129_03234): cystine transporter subunit [K02424]
  yecS_2 (NCTC12129_03232): putative amino acid transport protein ABC superfamily [K10009]
  artM_3 (NCTC12129_03231): putative cystine ABC-transporter, ATP-binding protein [K10010; EC 7.4.2.1]
  livJ_1 (NCTC12129_00321): Leu/Ile/Val-binding protein precursor [K01999]
  livK (NCTC12129_00323): Leucine-specific transport system [K01999]
  livJ_2 (NCTC12129_03305): Leu/Ile/Val-binding protein precursor [K01999]
  livH_1 (NCTC12129_00324): high-affinity branched-chain amino acid transport system permease protein LivH [K01997]
  livH_3 (NCTC12129_03303): high-affinity branched-chain amino acid transport system permease protein LivH [K01997]
  livM_3 (NCTC12129_03301): high-affinity branched-chain amino acid ABC transporter permease [K01998]
  NCTC12129_03302: leucine/isoleucine/valine transporter permease subunit [K01998]
  livM_2 (NCTC12129_00326): high-affinity branched-chain amino acid ABC transporter permease [K01998]
  livG_2 (NCTC12129_00328): high-affinity branched-chain amino acid ABC transporter ATP-binding protein [K01995]
  livG_4 (NCTC12129_03300): ATP-binding component of high-affinity branched-chain amino acid transport system [K01995]
  livF_5 (NCTC12129_03299): leucine/isoleucine/valine transporter ATP-binding subunit [K01996]
  livF_2 (NCTC12129_00330): leucine/isoleucine/valine transporter ATP-binding subunit [K01996]
  metQ_2 (NCTC12129_01147): putative binding protein [K02073]
  metQ_1 (NCTC12129_00998): D-methionine-binding transport system MetQ precursor [K02073]
  nlpA (NCTC12129_04834): lipoprotein-28 [K02073]
  metP (NCTC12129_01146): putative ABC transporter [K02072]
  metI (NCTC12129_00999): D-methionine transport system permease MetI [K02072]
  metN_2 (NCTC12129_01145): putative ABC transporter [K02071]
  metN_1 (NCTC12129_01000): D-methionine ABC transporter ATP-binding protein [K02071]
  amiC_1 (NCTC12129_02480): Aliphatic amidase expression-regulating protein [K11959]
  livH_2 (NCTC12129_02481): high-affinity branched-chain amino acid transport system permease protein LivH [K11960]
  livF_3 (NCTC12129_02482): ATP-binding component of high-affinity branched-chain amino acid transport system [K11961]
  livG_3 (NCTC12129_02483): ATP-binding component of high-affinity branched-chain amino acid transport system [K11962]
  livF_4 (NCTC12129_02484): leucine/isoleucine/valine transporter ATP-binding subunit [K11963]
  livF_6 (NCTC12129_03430): ABC transporter ATP-binding protein [K11963]
  oppA (NCTC12129_02948): oligopeptide ABC transporter substrate-binding protein [K15580]
  mppA (NCTC12129_02866): periplasmic murein peptide-binding protein [K15580]
  oppB_2 (NCTC12129_02947): oligopeptide ABC transporter [K15581]
  oppC (NCTC12129_02945): oligopeptide ABC transporter permease [K15582]
  oppD (NCTC12129_02944): oligopeptide ABC transporter ATP-binding protein [K15583]
  oppF (NCTC12129_02943): oligopeptide ABC transporter ATP-binding protein [K10823]
  dppB_2 (NCTC12129_00176): dipeptide transporter permease DppB [K12369]
  dppC (NCTC12129_00177): dipeptide ABC transporter permease [K12370]
  dppD_1 (NCTC12129_00178): dipeptide ABC transporter ATP-binding protein [K12371]
  dppD_2 (NCTC12129_00179): dipeptide ABC transporter ATP-binding protein [K12371]
  dppF (NCTC12129_00180): dipeptide transporter ATP-binding subunit [K12372]
  sapA (NCTC12129_02879): peptide ABC transporter, substrate-binding protein [K19226]
  sapB (NCTC12129_02880): peptide ABC transporter permease [K19227]
  sapC (NCTC12129_02881): peptide ABC transporter permease [K19228]
  sapD (NCTC12129_02882): peptide ABC transporter ATP-binding protein [K19229]
  sapF (NCTC12129_02883): peptide ABC transporter ATP-binding protein [K19230]
  nikA_1 (NCTC12129_03650): nickel ABC transporter, substrate-binding protein [K15584]
  nikB (NCTC12129_03652): nickel ABC-transporter, permease protein [K15585]
  nikC (NCTC12129_03653): nickel transport system permease protein NikC [K15586]
  nikD_2 (NCTC12129_03655): nickel ABC transporter, ATP-binding protein [K15587; EC 7.2.2.11]
  nikE (NCTC12129_03656): nickel ABC transporter, ATP-binding protein [K10824; EC 7.2.2.11]
  yliB_3 (NCTC12129_01765): peptide transporter periplasmic-binding protein [K13889]
  gsiC_2 (NCTC12129_01767): ABC transporter permease [K13890]
  gsiD_2 (NCTC12129_01769): ABC transporter permease [K13891]
  yejA (NCTC12129_01663): oligopeptide ABC transporter substrate-binding protein [K13893]
  yejB (NCTC12129_01662): ABC transporter permease [K13894]
  yejE (NCTC12129_01661): ABC transporter permease [K13895]
  gsiA_1 (NCTC12129_01660): ABC transporter ATP-binding protein [K13896]
  fepB (NCTC12129_03602): ferrienterobactin-binding periplasmic protein [K23185]
  fepD (NCTC12129_03604): iron-enterobactin transporter membrane protein [K23186]
  fepG (NCTC12129_03605): ferric enterobactin transport protein [K23187]
  fepC (NCTC12129_03606): ferric enterobactin transport ATP-binding protein [K23188; EC 7.2.2.17, 7.2.2.-]
  fhuD (NCTC12129_00944): iron-hydroxamate transporter substrate-binding subunit [K23227]
  fhuB (NCTC12129_00945): ferrichrome transport system permease [K23228]
  fhuC_1 (NCTC12129_00943): ferrichrome transport ATP-binding protein [K10829; EC 7.2.2.16]
  btuF_1 (NCTC12129_00952): vitamin B12-binding protein [K06858]
  btuC (NCTC12129_02300): vitamin B12 transport permease protein BtuC [K06073]
  btuD (NCTC12129_02302): vitamin B12 ABC transporter, ATP-binding protein [K06074; EC 7.6.2.8]
  znuA_1 (NCTC12129_01984): high-affinity zinc transporter periplasmic protein [K09815]
  znuA_2 (NCTC12129_01985): high-affinity zinc transporter periplasmic protein [K09815]
  znuB (NCTC12129_01982): high-affinity zinc uptake system membrane protein [K09816]
  znuC (NCTC12129_01983): high-affinity zinc transporter ATPase [K09817; EC 7.2.2.20]
  sitA (NCTC12129_03287): iron/manganese transport system periplasmic binding protein SitA [K11604]
  sitC (NCTC12129_03289): iron ABC transporter permease [K11605]
  sitD_2 (NCTC12129_03290): iron/manganese transport system membrane protein SitD [K11606]
  fhuC_2 (NCTC12129_03288): iron transport system ATP-binding protein [K11607]
  NCTC12129_04119: ABC transporter permease [K16785]
  ecfA1_1 (NCTC12129_04120): ABC transporter ATP-binding protein [K16786; EC 7.-.-.-]
  ecfA1_2 (NCTC12129_04121): ABC transporter ATP-binding protein [K16787; EC 7.-.-.-]
  lsrB_1 (NCTC12129_00639): ABC transporter substrate-binding protein [K10555]
  lsrC (NCTC12129_00637): ABC transporter permease [K10556]
  lsrD_1 (NCTC12129_00638): ABC transporter permease [K10557]
  lsrA (NCTC12129_00636): ABC transporter ATP-binding protein [K10558]
  NCTC12129_04295: Capsule polysaccharide export inner-membrane protein [K10107]
  kpsM_2 (NCTC12129_04305): ABC-type polysaccharide/polyol phosphate export systems permease [K09688]
  kpsT (NCTC12129_04304): KpsT protein [K09689; EC 7.6.2.12]
  kpsM_1 (NCTC12129_03352): ABC-2 type transporter [K09690]
  wzt (NCTC12129_03351): ATP binding component of ABC-transporter [K09691; EC 7.5.2.14]
  ycfU (NCTC12129_02143): outer membrane-specific lipoprotein transporter subunit LolC [K09808]
  lolE (NCTC12129_02145): lipoprotein releasing system [K09808]
  lolD_1 (NCTC12129_02144): lipoprotein transporter ATP-binding subunit [K09810; EC 7.6.2.-]
  ccmD (NCTC12129_01456): heme exporter protein D (cytochrome C-type biogenesis protein) [K02196]
  ccmC (NCTC12129_01455): Heme exporter protein C [K02195]
  ccmB (NCTC12129_01454): heme exporter protein B [K02194]
  ccmA2 (NCTC12129_01453): heme exporter protein A [K02193; EC 7.6.2.5]
  yjgP (NCTC12129_00593): inner membrane protein YjgP [K07091]
  lptG (NCTC12129_00594): putative permease [K11720]
  ftsX (NCTC12129_00318): cell division protein FtsX [K09811]
  ftsE (NCTC12129_00317): cell division ATP-binding membraine protein FtsE [K09812]
  msbA (NCTC12129_01851): lipid A export permease MsbA [K11085; EC 7.5.2.6]
  mdlA_2 (NCTC12129_01258): ABC transporter ATP-binding protein/permease [K18889]
  mdlB (NCTC12129_01259): multidrug ABC transporter ATP-binding protein [K18890]
  apxIB_1 (NCTC12129_01021): type I secretion system, ATP-binding protein [K12541]
  apxIB_2 (NCTC12129_03867): type I secretion system, ATP-binding protein [K12541]
  hlyIB_2 (NCTC12129_01213): toxin RTX-I translocation ATP-binding protein [K12541]
  cydC (NCTC12129_01830): ABC transporter ATP-binding protein/permease [K16012]
  cydD (NCTC12129_01831): ABC transporter ATP-binding protein/permease [K16013]
  macB_2 (NCTC12129_01824): macrolide transporter ATP-binding/permease [K05685; EC 7.6.2.-]
  macB_1 (NCTC12129_01576): macrolide transporter ATP-binding/permease [K05685; EC 7.6.2.-]
  yojI (NCTC12129_01597): ABC transporter ATPase/permease [K06159]
